EMBL GEMs Flexilinea flocculi TC1: Glycolysis / Gluconeogenesis
Organism: Flexilinea flocculi TC1
19 reactions and 30 genes.
The model file names no subsystems; reactions are grouped by the subsystem or pathway that their identifiers have in BiGG, VMH, KEGG or MetaCyc, so a group may be only a fragment of its pathway.

1. Alcohol dehydrogenase (ethanol, NADP) (ALCD2y), EC 1.1.1.1, 1.1.1.184, 1.1.1.2
   Ethanol + NADP+ <-> Acetaldehyde + H+ + NADPH  (cytosol)
   Genes: WP_062280559.1 or WP_062282707.1

2. Enolase (ENO), EC 4.2.1.11
   D-Glycerate 2-phosphate <-> H2O + Phosphoenolpyruvate  (cytosol)
   Genes: WP_062284208.1

3. Pyruvate kinase (PYK), EC 2.7.1.40
   ADP + H+ + Phosphoenolpyruvate -> ATP + Pyruvate  (cytosol)
   Genes: WP_062282677.1

4. Pyruvate-ferredoxin oxidoreductase (POR_syn), EC 1.2.7.1, 1.2.7.11
   CoA + Pyruvate + 2 Oxidized ferredoxin -> Acetyl-CoA + CO2 + H+ + 2 Reduced ferredoxin  (cytosol)
   Genes: WP_062278247.1

5. Phosphoenolpyruvate synthase (PPS), EC 2.7.9.2
   ATP + H2O + Pyruvate -> AMP + 2 H+ + Phosphoenolpyruvate + Phosphate  (cytosol)
   Genes: WP_062279274.1 or WP_062281500.1

6. Glucose-1-phosphatase (G1PPpp), EC 3.1.3.10
   D-Glucose 1-phosphate + H2O -> D-Glucose + Phosphate  (periplasm)
   Genes: WP_062277364.1

7. Hexokinase (D-glucose:ATP) (HEX1), EC 2.7.1.2
   ATP + D-Glucose -> ADP + D-Glucose 6-phosphate + H+  (cytosol)
   Genes: WP_062277973.1 or WP_082174704.1 or WP_082174762.1

8. PEPCK re (PEPCK_re), EC 4.1.1.32
   GTP + Oxaloacetate -> CO2 + GDP + Phosphoenolpyruvate  (cytosol)
   Genes: WP_062282367.1

9. Phosphoglycerate mutase (PGM), EC 5.4.2.12
   D-Glycerate 2-phosphate <-> 3-Phospho-D-glycerate  (cytosol)
   Genes: WP_062280494.1 or WP_062281654.1 or WP_062281895.1

10. Phosphoglycerate kinase (PGK), EC 2.7.2.3
   3-Phospho-D-glycerate + ATP <-> 3-Phospho-D-glyceroyl phosphate + ADP  (cytosol)
   Genes: WP_062282497.1 or WP_062282887.1

11. Glyceraldehyde-3-phosphate dehydrogenase (GAPD), EC 1.2.1.59
   Glyceraldehyde 3-phosphate + NAD+ + Phosphate <-> 3-Phospho-D-glyceroyl phosphate + H+ + NADH  (cytosol)
   Genes: WP_062282494.1 or WP_062282884.1

12. Fructose 6-phosphate aldolase (F6PA), EC 4.1.2
   D-Fructose 6-phosphate <-> Dihydroxyacetone + Glyceraldehyde 3-phosphate  (cytosol)
   Genes: WP_062279884.1

13. Fructose-bisphosphate aldolase (FBA), EC 4.1.2.13
   D-Fructose 1,6-bisphosphate <-> Dihydroxyacetone phosphate + Glyceraldehyde 3-phosphate  (cytosol)
   Genes: WP_062278687.1 or WP_062278844.1 or WP_062279797.1

14. Triose-phosphate isomerase (TPI), EC 5.3.1.1
   Dihydroxyacetone phosphate <-> Glyceraldehyde 3-phosphate  (cytosol)
   Genes: WP_062282887.1 or WP_082174701.1

15. Fructose-bisphosphatase (FBP), EC 3.1.3.11
   D-Fructose 1,6-bisphosphate + H2O -> D-Fructose 6-phosphate + Phosphate  (cytosol)
   Genes: WP_062278311.1

16. Phosphofructokinase (PFK), EC 2.7.1.11
   ATP + D-Fructose 6-phosphate -> ADP + D-Fructose 1,6-bisphosphate + H+  (cytosol)
   Genes: WP_062278843.1 or WP_062279225.1

17. Glycogen phosphorylase (GLCP)
   Glycogen + Phosphate -> D-Glucose 1-phosphate  (cytosol)
   Genes: WP_062277414.1

18. Glucose-1-phosphate adenylyltransferase (GLGC), EC 2.7.7.27
   ATP + D-Glucose 1-phosphate + H+ -> ADPglucose + Diphosphate  (cytosol)
   Genes: WP_062277364.1

19. Glycogen synthase (ADPGlc) (GLCS1), EC 2.4.1.21
   ADPglucose -> ADP + Glycogen + H+  (cytosol)
   Genes: WP_062276797.1 or WP_062282313.1